# CCL3
Organism: Macaca mulatta
Protein name: C-C motif chemokine 3

Receptors in cell-cell communication lists:
- ACKR2: listed by ConnectomeDB2025; inferred from the human pair; PMID 9405404
- CCR1 (C-C chemokine receptor type 1): listed by ConnectomeDB2025; inferred from the human pair; PMID 11170631, 12381680, 9624164
- CCR3 (C-C chemokine receptor type 3): listed by ConnectomeDB2025; inferred from the human pair; PMID 7594543
- CCR4: listed by ConnectomeDB2025; inferred from the human pair; PMID 8573157
- CCR5 (C-C chemokine receptor type 5): listed by ConnectomeDB2025; inferred from the human pair; PMID 10477718, 11170631, 11700073, 8663314